Target: Tmem241
Organism: Mus musculus (translated from human by orthology)
Identifier: Q3UME2
Protein name: UDP-N-acetylglucosamine transporter SLC35D4

Regulation collected from pathway and interaction resources:
Ar (Androgen receptor) regulates transcription of Tmem241 [HTRIdb; PMID 20610535]
Foxp3 (Forkhead box protein P3) regulates transcription of Tmem241 [HTRIdb; PMID 20554955]
Binding partners, no direction known: Mdfi [HPRD, SPIKE; PMID 16189514, 17145710]